EMBL GEMs Sphingomonas mucosissima DSM 17494: Glycerophospholipid metabolism
Organism: Sphingomonas mucosissima DSM 17494
101 reactions and 20 genes.
The model file names no subsystems; reactions are grouped by the subsystem or pathway that their identifiers have in BiGG, VMH, KEGG or MetaCyc, so a group may be only a fragment of its pathway.

1. 2-acyl-glycerophospho-ethanolamine acyltransferase (n-C18:1) (2AGPEAT181)
   2-Acyl-sn-glycero-3-phosphoethanolamine (n-C18:1) + ATP + Octadecenoate (n-C18:1) => AMP + Phosphatidylethanolamine (dioctadec-11-enoyl, n-C18:1) + Diphosphate  (cytosol)
   Genes: WP_088332616.1

2. 2-acyl-glycerophospho-glycerol acyltransferase (n-C18:1) (2AGPGAT181)
   2-Acyl-sn-glycero-3-phosphoglycerol (n-C18:1) + ATP + Octadecenoate (n-C18:1) => AMP + Phosphatidylglycerol (dioctadec-11-enoyl, n-C18:1) + Diphosphate  (cytosol)
   Genes: WP_088332616.1

3. Acyl-(acyl carrier protein):phosphate acyltransferase (C12:0) (ACPPAT120)
   Dodecanoyl-ACP (n-C12:0ACP) + H+ + Phosphate => Acyl carrier protein + Dodecanoly-phosphate (n-C12:0)  (cytosol)
   Genes: WP_088333811.1 or (WP_046410516.1 and WP_088333811.1)

4. Acyl-phosphate:glycerol-3-phosphate acyltransferase (C12:0) (APG3PAT120)
   Dodecanoly-phosphate (n-C12:0) + Glycerol 3-phosphate => 1-dodecanoyl-sn-glycerol 3-phosphate + H+ + Phosphate  (cytosol)
   Genes: WP_088334120.1

5. 1-tetradecanoyl-sn-glycerol 3-phosphate O-acyltransferase (n-C12:0) (AGPAT120), EC 2.3.1.51
   1-dodecanoyl-sn-glycerol 3-phosphate + Dodecanoyl-ACP (n-C12:0ACP) => Acyl carrier protein + 1,2-didodecanoyl-sn-glycerol 3-phosphate  (cytosol)
   Genes: WP_088333706.1

6. CDP-diacylglycerol synthetase (n-C12:0) (DASYN120), EC 2.7.7.41
   CTP + H+ + 1,2-didodecanoyl-sn-glycerol 3-phosphate => CDP-1,2-didodecanoylglycerol + Diphosphate  (cytosol)
   Genes: WP_088333182.1

7. Phosphatidylglycerol synthase (n-C12:0) (PGSA120), EC 2.7.8.5
   CDP-1,2-didodecanoylglycerol + Glycerol 3-phosphate => CMP + H+ + Phosphatidylglycerophosphate (didodecanoyl, n-C12:0)  (cytosol)
   Genes: WP_088332614.1

8. Acyl-(acyl carrier protein):phosphate acyltransferase (C14:0) (ACPPAT140)
   H+ + Myristoyl-ACP (n-C14:0ACP) + Phosphate => Acyl carrier protein + Tetradecanoyl-phosphate (n-C14:0)  (cytosol)
   Genes: WP_088333811.1 or (WP_046410516.1 and WP_088333811.1)

9. Acyl-phosphate:glycerol-3-phosphate acyltransferase (C14:0) (APG3PAT140)
   Glycerol 3-phosphate + Tetradecanoyl-phosphate (n-C14:0) => 1-tetradecanoyl-sn-glycerol 3-phosphate + H+ + Phosphate  (cytosol)
   Genes: WP_088334120.1

10. 1-tetradecanoyl-sn-glycerol 3-phosphate O-acyltransferase (n-C14:0) (AGPAT140), EC 2.3.1.51
   1-tetradecanoyl-sn-glycerol 3-phosphate + Myristoyl-ACP (n-C14:0ACP) => Acyl carrier protein + 1,2-ditetradecanoyl-sn-glycerol 3-phosphate  (cytosol)
   Genes: WP_088333706.1

11. CDP-diacylglycerol synthetase (n-C14:0) (DASYN140), EC 2.7.7.41
   CTP + H+ + 1,2-ditetradecanoyl-sn-glycerol 3-phosphate => CDP-1,2-ditetradecanoylglycerol + Diphosphate  (cytosol)
   Genes: WP_088333182.1

12. Phosphatidylglycerol synthase (n-C14:0) (PGSA140)
   CDP-1,2-ditetradecanoylglycerol + Glycerol 3-phosphate => CMP + H+ + Phosphatidylglycerophosphate (ditetradecanoyl, n-C14:0)  (cytosol)
   Genes: WP_088332614.1

13. Acyl-(acyl carrier protein):phosphate acyltransferase (C14:1) (ACPPAT141)
   H+ + Phosphate + Cis-tetradec-7-enoyl-[acyl-carrier protein] (n-C14:1) => Acyl carrier protein + Tetradecanoyl-phosphate (n-C14:1)  (cytosol)
   Genes: WP_088333811.1 or (WP_046410516.1 and WP_088333811.1)

14. Acyl-phosphate:glycerol-3-phosphate acyltransferase (C14:1) (APG3PAT141)
   Glycerol 3-phosphate + Tetradecanoyl-phosphate (n-C14:1) => 1-tetradec-7-enoyl-sn-glycerol 3-phosphate + H+ + Phosphate  (cytosol)
   Genes: WP_088334120.1

15. 1-tetradec-7-enoyl-sn-glycerol 3-phosphate O-acyltransferase (n-C14:1) (AGPAT141), EC 2.3.1.51
   1-tetradec-7-enoyl-sn-glycerol 3-phosphate + Cis-tetradec-7-enoyl-[acyl-carrier protein] (n-C14:1) => Acyl carrier protein + 1,2-ditetradec-7-enoyl-sn-glycerol 3-phosphate  (cytosol)
   Genes: WP_088333706.1

16. CDP-diacylglycerol synthetase (n-C14:1) (DASYN141), EC 2.7.7.41
   CTP + H+ + 1,2-ditetradec-7-enoyl-sn-glycerol 3-phosphate => CDP-1,2-ditetradec-7-enoylglycerol + Diphosphate  (cytosol)
   Genes: WP_088333182.1

17. Phosphatidylglycerol synthase (n-C14:1) (PGSA141)
   CDP-1,2-ditetradec-7-enoylglycerol + Glycerol 3-phosphate => CMP + H+ + Phosphatidylglycerophosphate (ditetradec-7-enoyl, n-C14:1)  (cytosol)
   Genes: WP_088332614.1

18. Acyl-(acyl carrier protein):phosphate acyltransferase (C16:0) (ACPPAT160)
   H+ + Palmitoyl-ACP (n-C16:0ACP) + Phosphate => Acyl carrier protein + Hexadecanoyl-phosphate (n-C16:0)  (cytosol)
   Genes: WP_088333811.1 or (WP_046410516.1 and WP_088333811.1)

19. Acyl-phosphate:glycerol-3-phosphate acyltransferase (C16:0) (APG3PAT160)
   Glycerol 3-phosphate + Hexadecanoyl-phosphate (n-C16:0) => 1-hexadecanoyl-sn-glycerol 3-phosphate + H+ + Phosphate  (cytosol)
   Genes: WP_088334120.1

20. 1-hexadecanoyl-sn-glycerol 3-phosphate O-acyltransferase (n-C16:0) (AGPAT160), EC 2.3.1.51
   1-hexadecanoyl-sn-glycerol 3-phosphate + Palmitoyl-ACP (n-C16:0ACP) => Acyl carrier protein + 1,2-dihexadecanoyl-sn-glycerol 3-phosphate  (cytosol)
   Genes: WP_088333706.1

21. CDP-diacylglycerol synthetase (n-C16:0) (DASYN160), EC 2.7.7.41
   CTP + H+ + 1,2-dihexadecanoyl-sn-glycerol 3-phosphate => CDP-1,2-dihexadecanoylglycerol + Diphosphate  (cytosol)
   Genes: WP_088333182.1

22. Phosphatidylglycerol synthase (n-C16:0) (PGSA160), EC 2.7.8.5
   CDP-1,2-dihexadecanoylglycerol + Glycerol 3-phosphate => CMP + H+ + Phosphatidylglycerophosphate (dihexadecanoyl, n-C16:0)  (cytosol)
   Genes: WP_088332614.1

23. Phosphatidylserine syntase (n-C16:0) (PSSA160), EC 2.7.8.8
   CDP-1,2-dihexadecanoylglycerol + L-Serine => CMP + H+ + Phosphatidylserine (dihexadecanoyl, n-C16:0)  (cytosol)
   Genes: WP_088332481.1

24. Phosphatidylserine decarboxylase (n-C16:0) (PSD160), EC 4.1.1.65
   H+ + Phosphatidylserine (dihexadecanoyl, n-C16:0) => CO2 + Phosphatidylethanolamine (dihexadecanoyl, n-C16:0)  (cytosol)
   Genes: WP_088332472.1 or WP_088334431.1

25. Acyl-(acyl carrier protein):phosphate acyltransferase (C16:1) (ACPPAT161)
   H+ + Cis-hexadec-9-enoyl-[acyl-carrier protein] (n-C16:1) + Phosphate => Acyl carrier protein + Hexadecanoyl-phosphate (n-C16:1)  (cytosol)
   Genes: WP_088333811.1 or (WP_046410516.1 and WP_088333811.1)

26. Acyl-phosphate:glycerol-3-phosphate acyltransferase (C16:1) (APG3PAT161)
   Glycerol 3-phosphate + Hexadecanoyl-phosphate (n-C16:1) => 1-hexadec-9-enoyl-sn-glycerol 3-phosphate + H+ + Phosphate  (cytosol)
   Genes: WP_088334120.1

27. 1-hexadec-7-enoyl-sn-glycerol 3-phosphate O-acyltransferase (n-C16:1) (AGPAT161), EC 2.3.1.51
   1-hexadec-9-enoyl-sn-glycerol 3-phosphate + Cis-hexadec-9-enoyl-[acyl-carrier protein] (n-C16:1) => Acyl carrier protein + 1,2-dihexadec-9-enoyl-sn-glycerol 3-phosphate  (cytosol)
   Genes: WP_088333706.1

28. CDP-diacylglycerol synthetase (n-C16:1) (DASYN161), EC 2.7.7.41
   CTP + H+ + 1,2-dihexadec-9-enoyl-sn-glycerol 3-phosphate => CDP-1,2-dihexadec-9-enoylglycerol + Diphosphate  (cytosol)
   Genes: WP_088333182.1

29. Phosphatidylglycerol synthase (n-C16:1) (PGSA161), EC 2.7.8.5
   CDP-1,2-dihexadec-9-enoylglycerol + Glycerol 3-phosphate => CMP + H+ + Phosphatidylglycerophosphate (dihexadec-9-enoyl, n-C16:1)  (cytosol)
   Genes: WP_088332614.1

30. Acyl-(acyl carrier protein):phosphate acyltransferase (C18:0) (ACPPAT180)
   H+ + Octadecanoyl-ACP (n-C18:0ACP) + Phosphate => Acyl carrier protein + Octadecanoyl-phosphate (n-C18:0)  (cytosol)
   Genes: WP_088333811.1 or (WP_046410516.1 and WP_088333811.1)

31. Acyl-phosphate:glycerol-3-phosphate acyltransferase (C18:0) (APG3PAT180)
   Glycerol 3-phosphate + Octadecanoyl-phosphate (n-C18:0) => 1-octadecanoyl-sn-glycerol 3-phosphate + H+ + Phosphate  (cytosol)
   Genes: WP_088334120.1

32. 1-octadecanoyl-sn-glycerol 3-phosphate O-acyltransferase (n-C18:0) (AGPAT180), EC 2.3.1.51
   1-octadecanoyl-sn-glycerol 3-phosphate + Octadecanoyl-ACP (n-C18:0ACP) => Acyl carrier protein + 1,2-dioctadecanoyl-sn-glycerol 3-phosphate  (cytosol)
   Genes: WP_088333706.1

33. CDP-diacylglycerol synthetase (n-C18:0) (DASYN180), EC 2.7.7.41
   CTP + H+ + 1,2-dioctadecanoyl-sn-glycerol 3-phosphate => CDP-1,2-dioctadecanoylglycerol + Diphosphate  (cytosol)
   Genes: WP_088333182.1

34. Phosphatidylglycerol synthase (n-C18:0) (PGSA180), EC 2.7.8.5
   CDP-1,2-dioctadecanoylglycerol + Glycerol 3-phosphate => CMP + H+ + Phosphatidylglycerophosphate (dioctadecanoyl, n-C18:0)  (cytosol)
   Genes: WP_088332614.1

35. Phosphatidylserine syntase (n-C18:0) (PSSA180), EC 2.7.8.8
   CDP-1,2-dioctadecanoylglycerol + L-Serine => CMP + H+ + Phosphatidylserine (dioctadecanoyl, n-C18:0)  (cytosol)
   Genes: WP_088332481.1

36. Phosphatidylserine decarboxylase (n-C18:0) (PSD180), EC 4.1.1.65
   H+ + Phosphatidylserine (dioctadecanoyl, n-C18:0) => CO2 + Phosphatidylethanolamine (dioctadecanoyl, n-C18:0)  (cytosol)
   Genes: WP_088332472.1 or WP_088334431.1

37. Acyl-(acyl carrier protein):phosphate acyltransferase (C18:1) (ACPPAT181)
   H+ + Cis-octadec-11-enoyl-[acyl-carrier protein] (n-C18:1) + Phosphate => Acyl carrier protein + Octadecanoyl-phosphate (n-C18:1)  (cytosol)
   Genes: WP_088333811.1 or (WP_046410516.1 and WP_088333811.1)

38. Acyl-phosphate:glycerol-3-phosphate acyltransferase (C18:1) (APG3PAT181)
   Glycerol 3-phosphate + Octadecanoyl-phosphate (n-C18:1) => 1-octadec-11-enoyl-sn-glycerol 3-phosphate + H+ + Phosphate  (cytosol)
   Genes: WP_088334120.1

39. 1-octadec-7-enoyl-sn-glycerol 3-phosphate O-acyltransferase (n-C18:1) (AGPAT181), EC 2.3.1.51
   1-octadec-11-enoyl-sn-glycerol 3-phosphate + Cis-octadec-11-enoyl-[acyl-carrier protein] (n-C18:1) => Acyl carrier protein + 1,2-dioctadec-11-enoyl-sn-glycerol 3-phosphate  (cytosol)
   Genes: WP_088333706.1

40. CDP-diacylglycerol synthetase (n-C18:1) (DASYN181), EC 2.7.7.41
   CTP + H+ + 1,2-dioctadec-11-enoyl-sn-glycerol 3-phosphate => CDP-1,2-dioctadec-11-enoylglycerol + Diphosphate  (cytosol)
   Genes: WP_088333182.1

41. Phosphatidylglycerol synthase (n-C18:1) (PGSA181), EC 2.7.8.5
   CDP-1,2-dioctadec-11-enoylglycerol + Glycerol 3-phosphate => CMP + H+ + Phosphatidylglycerophosphate (dioctadec-11-enoyl, n-C18:1)  (cytosol)
   Genes: WP_088332614.1

42. Lysophospholipase L2 (2-acylglycerophosphoethanolamine, n-C16:0) (LPLIPAL2E160), EC 3.1.1.5
   2-Acyl-sn-glycero-3-phosphoethanolamine (n-C16:0) + H2O => Sn-Glycero-3-phosphoethanolamine + H+ + Hexadecanoate (n-C16:0)  (cytosol)
   Genes: WP_088335034.1 or WP_088335367.1

43. Glycerophosphodiester phosphodiesterase (Glycerophosphoethanolamine) (GPDDA2), EC 3.1.4.46
   Sn-Glycero-3-phosphoethanolamine + H2O => Ethanolamine + Glycerol 3-phosphate + H+  (cytosol)
   Genes: WP_088330826.1 or WP_088335312.1

44. Glycerol-3-phosphate dehydrogenase (NAD) (G3PD1), EC 1.1.1.94
   Glycerol 3-phosphate + Nicotinamide adenine dinucleotide <=> Dihydroxyacetone phosphate + H+ + Nicotinamide adenine dinucleotide - reduced  (cytosol)
   Genes: WP_088330787.1 or WP_088335036.1

45. 2-acyl-glycerophospho-ethanolamine acyltransferase (n-C16:0) (2AGPEAT160), EC 2.3.1.40
   2-Acyl-sn-glycero-3-phosphoethanolamine (n-C16:0) + ATP + Hexadecanoate (n-C16:0) => AMP + Phosphatidylethanolamine (dihexadecanoyl, n-C16:0) + Diphosphate  (cytosol)
   Genes: WP_088332616.1

46. 2-acyl-glycerophospho-glycerol acyltransferase (n-C16:0) (2AGPGAT160)
   2-Acyl-sn-glycero-3-phosphoglycerol (n-C16:0) + ATP + Hexadecanoate (n-C16:0) => AMP + Phosphatidylglycerol (dihexadecanoyl, n-C16:0) + Diphosphate  (cytosol)
   Genes: WP_088332616.1

47. Lysophospholipase L2 (2-acylglycerophosphoethanolamine, n-C18:0) (LPLIPAL2E180), EC 3.1.1.5
   2-Acyl-sn-glycero-3-phosphoethanolamine (n-C18:0) + H2O => Sn-Glycero-3-phosphoethanolamine + H+ + Octadecanoate (n-C18:0)  (cytosol)
   Genes: WP_088335034.1 or WP_088335367.1

48. 2-acyl-glycerophospho-ethanolamine acyltransferase (n-C18:0) (2AGPEAT180), EC 2.3.1.40
   2-Acyl-sn-glycero-3-phosphoethanolamine (n-C18:0) + ATP + Octadecanoate (n-C18:0) => AMP + Phosphatidylethanolamine (dioctadecanoyl, n-C18:0) + Diphosphate  (cytosol)
   Genes: WP_088332616.1

49. 2-acyl-glycerophospho-glycerol acyltransferase (n-C18:0) (2AGPGAT180)
   2-Acyl-sn-glycero-3-phosphoglycerol (n-C18:0) + ATP + Octadecanoate (n-C18:0) => AMP + Phosphatidylglycerol (dioctadecanoyl, n-C18:0) + Diphosphate  (cytosol)
   Genes: WP_088332616.1

50. Lysophospholipase L2 (2-acylglycerophosphoglycerol, n-C12:0) (LPLIPAL2G120)
   2-Acyl-sn-glycero-3-phosphoglycerol (n-C12:0) + H2O => Dodecanoate (n-C12:0) + Glycerophosphoglycerol + H+  (cytosol)
   Genes: WP_088335034.1

51. 2-acyl-glycerophospho-ethanolamine acyltransferase (n-C12:0) (2AGPEAT120)
   2-Acyl-sn-glycero-3-phosphoethanolamine (n-C12:0) + ATP + Dodecanoate (n-C12:0) => AMP + Phosphatidylethanolamine (didodecanoyl, n-C12:0) + Diphosphate  (cytosol)
   Genes: WP_088332616.1

52. 2-acyl-glycerophospho-glycerol acyltransferase (n-C12:0) (2AGPGAT120)
   2-Acyl-sn-glycero-3-phosphoglycerol (n-C12:0) + ATP + Dodecanoate (n-C12:0) => AMP + Phosphatidylglycerol (didodecanoyl, n-C12:0) + Diphosphate  (cytosol)
   Genes: WP_088332616.1

53. Glycerophosphodiester phosphodiesterase (Glycerophosphoglycerol) (GPDDA4), EC 3.1.4.46
   Glycerophosphoglycerol + H2O => Glycerol + Glycerol 3-phosphate + H+  (cytosol)
   Genes: WP_088335312.1

54. Lysophospholipase L2 (2-acylglycerophosphoglycerol, n-C14:0) (LPLIPAL2G140)
   2-Acyl-sn-glycero-3-phosphoglycerol (n-C14:0) + H2O => Glycerophosphoglycerol + H+ + Tetradecanoate (n-C14:0)  (cytosol)
   Genes: WP_088335034.1

55. 2-acyl-glycerophospho-ethanolamine acyltransferase (n-C14:0) (2AGPEAT140)
   2-Acyl-sn-glycero-3-phosphoethanolamine (n-C14:0) + ATP + Tetradecanoate (n-C14:0) => AMP + Phosphatidylethanolamine (ditetradecanoyl, n-C14:0) + Diphosphate  (cytosol)
   Genes: WP_088332616.1

56. 2-acyl-glycerophospho-glycerol acyltransferase (n-C14:0) (2AGPGAT140)
   2-Acyl-sn-glycero-3-phosphoglycerol (n-C14:0) + ATP + Tetradecanoate (n-C14:0) => AMP + Phosphatidylglycerol (ditetradecanoyl, n-C14:0) + Diphosphate  (cytosol)
   Genes: WP_088332616.1

57. Lysophospholipase L2 (2-acylglycerophosphoglycerol, n-C14:1) (LPLIPAL2G141)
   2-Acyl-sn-glycero-3-phosphoglycerol (n-C14:1) + H2O => Glycerophosphoglycerol + H+ + Tetradecenoate (n-C14:1)  (cytosol)
   Genes: WP_088335034.1

58. 2-acyl-glycerophospho-ethanolamine acyltransferase (n-C14:1) (2AGPEAT141)
   2-Acyl-sn-glycero-3-phosphoethanolamine (n-C14:1) + ATP + Tetradecenoate (n-C14:1) => AMP + Phosphatidylethanolamine (ditetradec-7-enoyl, n-C14:1) + Diphosphate  (cytosol)
   Genes: WP_088332616.1

59. 2-acyl-glycerophospho-glycerol acyltransferase (n-C14:1) (2AGPGAT141)
   2-Acyl-sn-glycero-3-phosphoglycerol (n-C14:1) + ATP + Tetradecenoate (n-C14:1) => AMP + Phosphatidylglycerol (ditetradec-7-enoyl, n-C14:1) + Diphosphate  (cytosol)
   Genes: WP_088332616.1

60. Lysophospholipase L2 (2-acylglycerophosphoglycerol, n-C16:0) (LPLIPAL2G160)
   2-Acyl-sn-glycero-3-phosphoglycerol (n-C16:0) + H2O => Glycerophosphoglycerol + H+ + Hexadecanoate (n-C16:0)  (cytosol)
   Genes: WP_088335034.1

61. Lysophospholipase L2 (2-acylglycerophosphoglycerol, n-C16:1) (LPLIPAL2G161)
   2-Acyl-sn-glycero-3-phosphoglycerol (n-C16:1) + H2O => Glycerophosphoglycerol + H+ + Hexadecenoate (n-C16:1)  (cytosol)
   Genes: WP_088335034.1

62. 2-acyl-glycerophospho-ethanolamine acyltransferase (n-C16:1) (2AGPEAT161)
   2-Acyl-sn-glycero-3-phosphoethanolamine (n-C16:1) + ATP + Hexadecenoate (n-C16:1) => AMP + Phosphatidylethanolamine (dihexadec-9enoyl, n-C16:1) + Diphosphate  (cytosol)
   Genes: WP_088332616.1

63. 2-acyl-glycerophospho-glycerol acyltransferase (n-C16:1) (2AGPGAT161)
   2-Acyl-sn-glycero-3-phosphoglycerol (n-C16:1) + ATP + Hexadecenoate (n-C16:1) => AMP + Phosphatidylglycerol (dihexadec-9-enoyl, n-C16:1) + Diphosphate  (cytosol)
   Genes: WP_088332616.1

64. Lysophospholipase L2 (2-acylglycerophosphoglycerol, n-C18:0) (LPLIPAL2G180)
   2-Acyl-sn-glycero-3-phosphoglycerol (n-C18:0) + H2O => Glycerophosphoglycerol + H+ + Octadecanoate (n-C18:0)  (cytosol)
   Genes: WP_088335034.1

65. Phosphatidylglycerol phosphate phosphatase (periplasm, n-C14:0) (PGPP120pp), EC 3.1.3.27
   H2O + Phosphatidylglycerophosphate (didodecanoyl, n-C12:0) => Phosphatidylglycerol (didodecanoyl, n-C12:0) + Phosphate  (periplasm)

66. Phospholipase A1 (phosphatidylglycerol, n-C12:0) (periplasm) (PLIPA1G120pp)
   H2O + Phosphatidylglycerol (didodecanoyl, n-C12:0) => 2-Acyl-sn-glycero-3-phosphoglycerol (n-C12:0) + Dodecanoate (n-C12:0) + H+  (periplasm)

67. Phosphatidylglycerol phosphate phosphatase (periplasm, n-C14:0) (PGPP140pp)
   H2O + Phosphatidylglycerophosphate (ditetradecanoyl, n-C14:0) => Phosphatidylglycerol (ditetradecanoyl, n-C14:0) + Phosphate  (periplasm)

68. Phospholipase A1 (phosphatidylglycerol, n-C14:0) (periplasm) (PLIPA1G140pp)
   H2O + Phosphatidylglycerol (ditetradecanoyl, n-C14:0) => 2-Acyl-sn-glycero-3-phosphoglycerol (n-C14:0) + H+ + Tetradecanoate (n-C14:0)  (periplasm)

69. Phosphatidylglycerol phosphate phosphatase (periplasm, n-C14:1) (PGPP141pp)
   H2O + Phosphatidylglycerophosphate (ditetradec-7-enoyl, n-C14:1) => Phosphatidylglycerol (ditetradec-7-enoyl, n-C14:1) + Phosphate  (periplasm)

70. Phospholipase A1 (phosphatidylglycerol, n-C14:1) (periplasm) (PLIPA1G141pp)
   H2O + Phosphatidylglycerol (ditetradec-7-enoyl, n-C14:1) => 2-Acyl-sn-glycero-3-phosphoglycerol (n-C14:1) + H+ + Tetradecenoate (n-C14:1)  (periplasm)

71. Phosphatidylglycerol phosphate phosphatase (periplasm, n-C16:0) (PGPP160pp), EC 3.1.3.27
   H2O + Phosphatidylglycerophosphate (dihexadecanoyl, n-C16:0) => Phosphatidylglycerol (dihexadecanoyl, n-C16:0) + Phosphate  (periplasm)

72. Phospholipase A1 (phosphatidylglycerol, n-C16:0) (periplasm) (PLIPA1G160pp)
   H2O + Phosphatidylglycerol (dihexadecanoyl, n-C16:0) => 2-Acyl-sn-glycero-3-phosphoglycerol (n-C16:0) + H+ + Hexadecanoate (n-C16:0)  (periplasm)

73. Phosphatidylglycerol phosphate phosphatase (periplasm, n-C16:1) (PGPP161pp), EC 3.1.3.27
   H2O + Phosphatidylglycerophosphate (dihexadec-9-enoyl, n-C16:1) => Phosphatidylglycerol (dihexadec-9-enoyl, n-C16:1) + Phosphate  (periplasm)

74. Phospholipase A1 (phosphatidylglycerol, n-C16:1) (periplasm) (PLIPA1G161pp)
   H2O + Phosphatidylglycerol (dihexadec-9-enoyl, n-C16:1) => 2-Acyl-sn-glycero-3-phosphoglycerol (n-C16:1) + H+ + Hexadecenoate (n-C16:1)  (periplasm)

75. Phosphatidylglycerol phosphate phosphatase (periplasm, n-C18:0) (PGPP180pp), EC 3.1.3.27
   H2O + Phosphatidylglycerophosphate (dioctadecanoyl, n-C18:0) => Phosphatidylglycerol (dioctadecanoyl, n-C18:0) + Phosphate  (periplasm)

76. Phospholipase A1 (phosphatidylglycerol, n-C18:0) (periplasm) (PLIPA1G180pp)
   H2O + Phosphatidylglycerol (dioctadecanoyl, n-C18:0) => 2-Acyl-sn-glycero-3-phosphoglycerol (n-C18:0) + H+ + Octadecanoate (n-C18:0)  (periplasm)

77. Phosphatidylglycerol phosphate phosphatase (periplasm, n-C18:1) (PGPP181pp), EC 3.1.3.27
   H2O + Phosphatidylglycerophosphate (dioctadec-11-enoyl, n-C18:1) => Phosphatidylglycerol (dioctadec-11-enoyl, n-C18:1) + Phosphate  (periplasm)

78. Cardiolipin synthase (periplasmic, n-C18:1) (CLPNS181pp)
   2 Phosphatidylglycerol (dioctadec-11-enoyl, n-C18:1) <=> Cardiolipin (tetraoctadec-11-enoyl, n-C18:1) + Glycerol  (periplasm)
   Genes: WP_088332006.1 or WP_088333153.1

79. Cardiolipin hydrolase (periplasm, n-C18:1) (CLPNH181pp)
   Cardiolipin (tetraoctadec-11-enoyl, n-C18:1) + H2O => H+ + 1,2-dioctadec-11-enoyl-sn-glycerol 3-phosphate + Phosphatidylglycerol (dioctadec-11-enoyl, n-C18:1)  (periplasm)

80. Phospholipase A2 (phosphatidate, n-C18:1) (periplasm) (PLIPA2A181pp)
   H2O + 1,2-dioctadec-11-enoyl-sn-glycerol 3-phosphate => 1-octadec-11-enoyl-sn-glycerol 3-phosphate + H+ + Octadecenoate (n-C18:1)  (periplasm)

81. Lysophospholipase L1 (2-acylglycerophosphotidate, n-C18:1) (periplasm) (LPLIPAL1A181pp)
   1-octadec-11-enoyl-sn-glycerol 3-phosphate + H2O => Glycerol 3-phosphate + H+ + Octadecenoate (n-C18:1)  (periplasm)
   Genes: WP_088333143.1 or WP_088334270.1

82. Phospholipase A1 (phosphatidylglycerol, n-C18:1) (periplasm) (PLIPA1G181pp)
   H2O + Phosphatidylglycerol (dioctadec-11-enoyl, n-C18:1) => 2-Acyl-sn-glycero-3-phosphoglycerol (n-C18:1) + H+ + Octadecenoate (n-C18:1)  (periplasm)

83. Phospholipase A1 (phosphatidylethanolamine, n-C12:0) (periplasm) (PLIPA1E120pp)
   H2O + Phosphatidylethanolamine (didodecanoyl, n-C12:0) => 2-Acyl-sn-glycero-3-phosphoethanolamine (n-C12:0) + Dodecanoate (n-C12:0) + H+  (periplasm)

84. Phospholipase A1 (phosphatidylethanolamine, n-C14:0) (periplasm) (PLIPA1E140pp)
   H2O + Phosphatidylethanolamine (ditetradecanoyl, n-C14:0) => 2-Acyl-sn-glycero-3-phosphoethanolamine (n-C14:0) + H+ + Tetradecanoate (n-C14:0)  (periplasm)

85. Phospholipase A1 (phosphatidylethanolamine, n-C14:1) (periplasm) (PLIPA1E141pp)
   H2O + Phosphatidylethanolamine (ditetradec-7-enoyl, n-C14:1) => 2-Acyl-sn-glycero-3-phosphoethanolamine (n-C14:1) + H+ + Tetradecenoate (n-C14:1)  (periplasm)

86. Phospholipase A1 (phosphatidylethanolamine, n-C16:0) (periplasm) (PLIPA1E160pp), EC 3.1.1.32
   H2O + Phosphatidylethanolamine (dihexadecanoyl, n-C16:0) => 2-Acyl-sn-glycero-3-phosphoethanolamine (n-C16:0) + H+ + Hexadecanoate (n-C16:0)  (periplasm)

87. Phospholipase A1 (phosphatidylethanolamine, n-C16:1) (periplasm) (PLIPA1E161pp)
   H2O + Phosphatidylethanolamine (dihexadec-9enoyl, n-C16:1) => 2-Acyl-sn-glycero-3-phosphoethanolamine (n-C16:1) + H+ + Hexadecenoate (n-C16:1)  (periplasm)

88. Phospholipase A1 (phosphatidylethanolamine, n-C18:0) (periplasm) (PLIPA1E180pp), EC 3.1.1.32
   H2O + Phosphatidylethanolamine (dioctadecanoyl, n-C18:0) => 2-Acyl-sn-glycero-3-phosphoethanolamine (n-C18:0) + H+ + Octadecanoate (n-C18:0)  (periplasm)

89. Phospholipase A1 (phosphatidylethanolamine, n-C18:1) (periplasm) (PLIPA1E181pp)
   H2O + Phosphatidylethanolamine (dioctadec-11-enoyl, n-C18:1) => 2-Acyl-sn-glycero-3-phosphoethanolamine (n-C18:1) + H+ + Octadecenoate (n-C18:1)  (periplasm)

90. Phospholipase A2 (phosphatidate, n-C12:0) (periplasm) (PLIPA2A120pp), EC 3.1.1.4
   H2O + 1,2-didodecanoyl-sn-glycerol 3-phosphate => 1-dodecanoyl-sn-glycerol 3-phosphate + Dodecanoate (n-C12:0) + H+  (periplasm)

91. Lysophospholipase L1 (2-acylglycerophosphotidate, n-C12:0) (periplasm) (LPLIPAL1A120pp), EC 3.1.1.5
   1-dodecanoyl-sn-glycerol 3-phosphate + H2O => Dodecanoate (n-C12:0) + Glycerol 3-phosphate + H+  (periplasm)
   Genes: WP_088333143.1 or WP_088334270.1

92. Phospholipase A2 (phosphatidate, n-C14:0) (periplasm) (PLIPA2A140pp), EC 3.1.1.4
   H2O + 1,2-ditetradecanoyl-sn-glycerol 3-phosphate => 1-tetradecanoyl-sn-glycerol 3-phosphate + H+ + Tetradecanoate (n-C14:0)  (periplasm)

93. Lysophospholipase L1 (2-acylglycerophosphotidate, n-C14:0) (periplasm) (LPLIPAL1A140pp), EC 3.1.1.5
   1-tetradecanoyl-sn-glycerol 3-phosphate + H2O => Glycerol 3-phosphate + H+ + Tetradecanoate (n-C14:0)  (periplasm)
   Genes: WP_088333143.1 or WP_088334270.1

94. Phospholipase A2 (phosphatidate, n-C14:1) (periplasm) (PLIPA2A141pp), EC 3.1.1.4
   H2O + 1,2-ditetradec-7-enoyl-sn-glycerol 3-phosphate => 1-tetradec-7-enoyl-sn-glycerol 3-phosphate + H+ + Tetradecenoate (n-C14:1)  (periplasm)

95. Lysophospholipase L1 (2-acylglycerophosphotidate, n-C14:1) (periplasm) (LPLIPAL1A141pp), EC 3.1.1.5
   1-tetradec-7-enoyl-sn-glycerol 3-phosphate + H2O => Glycerol 3-phosphate + H+ + Tetradecenoate (n-C14:1)  (periplasm)
   Genes: WP_088333143.1 or WP_088334270.1

96. Phospholipase A2 (phosphatidate, n-C16:0) (periplasm) (PLIPA2A160pp), EC 3.1.1.4
   H2O + 1,2-dihexadecanoyl-sn-glycerol 3-phosphate => 1-hexadecanoyl-sn-glycerol 3-phosphate + H+ + Hexadecanoate (n-C16:0)  (periplasm)

97. Lysophospholipase L1 (2-acylglycerophosphotidate, n-C16:0) (periplasm) (LPLIPAL1A160pp), EC 3.1.1.5
   1-hexadecanoyl-sn-glycerol 3-phosphate + H2O => Glycerol 3-phosphate + H+ + Hexadecanoate (n-C16:0)  (periplasm)
   Genes: WP_088333143.1 or WP_088334270.1

98. Phospholipase A2 (phosphatidate, n-C16:1) (periplasm) (PLIPA2A161pp)
   H2O + 1,2-dihexadec-9-enoyl-sn-glycerol 3-phosphate => 1-hexadec-9-enoyl-sn-glycerol 3-phosphate + H+ + Hexadecenoate (n-C16:1)  (periplasm)

99. Lysophospholipase L1 (2-acylglycerophosphotidate, n-C16:1) (periplasm) (LPLIPAL1A161pp)
   1-hexadec-9-enoyl-sn-glycerol 3-phosphate + H2O => Glycerol 3-phosphate + H+ + Hexadecenoate (n-C16:1)  (periplasm)
   Genes: WP_088333143.1 or WP_088334270.1

100. Phospholipase A2 (phosphatidate, n-C18:0) (periplasm) (PLIPA2A180pp), EC 3.1.1.4
   H2O + 1,2-dioctadecanoyl-sn-glycerol 3-phosphate => 1-octadecanoyl-sn-glycerol 3-phosphate + H+ + Octadecanoate (n-C18:0)  (periplasm)

101. Lysophospholipase L1 (2-acylglycerophosphotidate, n-C18:0) (periplasm) (LPLIPAL1A180pp), EC 3.1.1.5
   1-octadecanoyl-sn-glycerol 3-phosphate + H2O => Glycerol 3-phosphate + H+ + Octadecanoate (n-C18:0)  (periplasm)
   Genes: WP_088333143.1 or WP_088334270.1